Acarbose and validamycin biosynthesis - Streptomyces mobaraensis
KEGG pathway smob00525
Organism: Streptomyces mobaraensis (Prokaryotes > Bacteria > Actinomycetota > Streptomyces)
The steps and any description are KEGG's general ones. This genome's genes are matched to them by orthology.
Only part of this genome's gene assignments is listed here.
Class: Metabolism > Biosynthesis of other secondary metabolites

Reactions:
  D-Glucose 1-phosphate => dTDP-glucose. dTTP + D-Glucose 1-phosphate <=> Diphosphate + dTDP-glucose (R02328, EC 2.7.7.24). Catalysed by glucose-1-phosphate thymidylyltransferase: J7W19_17730, J7W19_31710.
  dTDP-glucose => dTDP-4-oxo-6-deoxy-D-glucose. dTDP-glucose <=> dTDP-4-oxo-6-deoxy-D-glucose + H2O (R06513, EC 4.2.1.46). Catalysed by dTDP-glucose 4,6-dehydratase: J7W19_01760, rfbB (J7W19_10995), J7W19_17700, rfbB (J7W19_17725).
